Phospholipid metabolism in Candidatus Scalindua japonica

Class: Lipid metabolism. Proteins placed by automatic annotation (unreviewed entries).

Member: acyl phosphate:glycerol-3-phosphate acyltransferase (EC 2.3.1.275). Genes: plsY (SCALIN_C04_0227, A0A286TV29)
  an acyl phosphate + sn-glycerol 3-phosphate = a 1-acyl-sn-glycero-3-phosphate + phosphate [RHEA:34075]
Member: phosphate acyltransferase (EC 2.3.1.274). Genes: plsX (SCALIN_C15_0046, A0A286TYD0)
  a fatty acyl-[ACP] + phosphate = an acyl phosphate + holo-[ACP] [RHEA:42292]
